Organism: Thellungiella parvula
Source: PlantRegMap
Method: promoter scan with the factor's binding motif, no further support

Genes with the motif in their promoter (80):
Tp1g07660, Tp1g13530, Tp1g15810, Tp1g22110, Tp1g22350, Tp1g27880, Tp1g29610, Tp1g30640, Tp1g35240, Tp1g40000, Tp1g41650, Tp2g01430, Tp2g03660, Tp2g05840, Tp2g09060, Tp2g09630, Tp2g10560, Tp2g15860, Tp2g16720, Tp2g16950, Tp2g18290, Tp2g26680, Tp3g01180, Tp3g02630, Tp3g06550,
Tp3g11340, Tp3g13730, Tp3g14880, Tp3g16910, Tp3g20990, Tp3g21340, Tp3g21930, Tp3g24040, Tp3g31640, Tp3g33570, Tp4g06680, Tp4g08180, Tp4g11690, Tp4g22400, Tp4g25660, Tp4g25960, Tp4g29930, Tp5g09640, Tp5g13820, Tp5g23420, Tp5g24630, Tp5g28520, Tp5g28780, Tp5g29170, Tp5g31650,
Tp5g33630, Tp6g01840, Tp6g05360, Tp6g12760, Tp6g14730, Tp6g15580, Tp6g15830, Tp6g21090, Tp6g22900, Tp6g22910, Tp6g23330, Tp6g25230, Tp6g30600, Tp6g32940, Tp7g00320, Tp7g00660, Tp7g01140, Tp7g03380, Tp7g07410, Tp7g15600, Tp7g17520, Tp7g19260, Tp7g20360, Tp7g21670, Tp7g24620,
Tp7g25460, Tp7g25470, Tp7g30830, Tp7g32020, Tp7g34880

Regulon: Tp2g12090 targets
